N(7)-methylguanine-tRNA biosynthesis in Actinobaculum suis

Class: tRNA modification. Proteins placed by automatic annotation (unreviewed entries).

Member: tRNA (guanine(46)-N(7))-methyltransferase (EC 2.1.1.33). Genes: trmB (SAMN05421878_12011, A0A1G7EMY4)
  guanosine(46) in tRNA + S-adenosyl-L-methionine = N(7)-methylguanosine(46) in tRNA + S-adenosyl-L-homocysteine [RHEA:42708]
